Transport, Outer Membrane in Sagittula stellata E 37
Subsystem of EMBL GEMs Sagittula stellata E 37, a genome-scale metabolic model of Sagittula stellata E 37. It holds 20 reactions and 6 genes.
The model file names no subsystems; reactions are grouped by the subsystem or pathway that their identifiers have in BiGG, VMH, KEGG or MetaCyc, so a group may be only a fragment of its pathway.

1. DHCINM transport via diffusion  extracellular to periplasm
   3,4-Dihydroxy-trans-cinnamate [extracellular space] <-> 3,4-Dihydroxy-trans-cinnamate [periplasm]

2. 3-methylbutanoic acid transport via diffusion (extracellular to periplasm)
   3-Methylbutanoic acid [extracellular space] <-> 3-Methylbutanoic acid [periplasm]
   Genes: WP_005859113.1 or WP_005859993.1

3. Adenosine transport via diffusion (extracellular to periplasm)
   Adenosine [extracellular space] <-> Adenosine [periplasm]

4. Arsenate transporter (extracellular to periplasm)
   Arsenate [extracellular space] <-> Arsenate [periplasm]
   Genes: WP_005859113.1 or WP_005859993.1

5. Benzyl alcohol transport via diffusion (extraorganism to periplasm)
   Benzyl alcohol [periplasm] <-> Benzyl alcohol [extracellular space]
   Genes: WP_005859113.1 or WP_005859993.1

6. Fe-enterobactin transport via ton system (extracellular)
   Fe-enterobactin [extracellular space] + H+ [periplasm] -> H+ [cytosol] + Fe-enterobactin [periplasm]

7. Ferulate transport via diffusion  extracellular to periplasm
   Ferulate [extracellular space] <-> Ferulate [periplasm]

8. Guanine transport via diffusion (extracellular to periplasm)
   Guanine [extracellular space] <-> Guanine [periplasm]
   Genes: WP_005859113.1 or WP_005859993.1

9. 4-hydroxyphenylacetate transport via diffusion (extracellular to periplasm)
   4-Hydroxyphenylacetate [extracellular space] <-> 4-Hydroxyphenylacetate [periplasm]
   Genes: WP_005860556.1

10. Isobutyrate transport via diffusion (extracellular to periplasm)
   Isobutyrate [extracellular space] <-> Isobutyrate [periplasm]
   Genes: WP_005859113.1 or WP_005859993.1

11. KDO(2)-lipid IV A transport via vector (periplasm to extracellular)
   KDO(2)-lipid IV(A) [periplasm] -> KDO(2)-lipid IV(A) [extracellular space]

12. Oxalate:Formate antiporter (extracellular to periplasm)
   Oxalate [extracellular space] <-> Oxalate [periplasm]
   Genes: WP_005859113.1 or WP_005859993.1

13. Salmochelin S4 Fe III transport via ton system extracellular
   H+ [periplasm] + Salmochelin-S4-Fe-III [extracellular space] -> H+ [cytosol] + Salmochelin-S4-Fe-III [periplasm]

14. T4HCINNM transport via diffusion  extracellular to periplasm
   Trans 4 Hydroxycinnamate [extracellular space] <-> Trans 4 Hydroxycinnamate [periplasm]

15. Toluene  outer membrane porin transport
   Toluene [extracellular space] <-> Toluene [periplasm]
   Genes: WP_005859113.1 or WP_005859993.1

16. Uridine transport via diffusion (extracellular to periplasm)
   Uridine [extracellular space] <-> Uridine [periplasm]

17. Novobiocin transport via diffusion (extracellular to periplasm)
   Novobiocin [extracellular space] <-> Novobiocin [periplasm]
   Genes: none (spontaneous)

18. Novobiocin transport via TolC system
   H+ [periplasm] + Novobiocin [periplasm] -> H+ [cytosol] + Novobiocin [extracellular space]
   Genes: WP_005859911.1 and WP_005859913.1 and WP_050772496.1

19. Rifampin transport via diffusion (extracellular to periplasm)
   Rifampin [extracellular space] <-> Rifampin [periplasm]
   Genes: none (spontaneous)

20. Rifampin transport via TolC system
   H+ [periplasm] + Rifampin [periplasm] -> H+ [cytosol] + Rifampin [extracellular space]
   Genes: WP_005859911.1 and WP_005859913.1 and WP_050772496.1

Genes: WP_005859113.1, WP_005859993.1, WP_005860556.1, WP_005859911.1, WP_005859913.1, WP_050772496.1